Polypeptide chain elongation in Brucella anthropi ATCC 49188

Class: Protein biosynthesis. Proteins placed by automatic annotation (unreviewed entries).

Other members. Genes: efp (Oant_1206, A6WY69)
